Organism: Formivibrio citricus. Proteins placed by automatic annotation (unreviewed entries).

Sub-pathway: iminoaspartate from L-aspartate (oxidase route)
Step 1 of 1: L-aspartate oxidase (EC 1.4.3.16). Genes: SAMN05660284_00592 (A0A1I4WFQ1)
  L-aspartate + O2 = iminosuccinate + H2O2 [RHEA:25876]

Sub-pathway: nicotinate D-ribonucleotide from nicotinate
Step 1 of 1: nicotinate phosphoribosyltransferase (EC 6.3.4.21). Genes: pncB (SAMN05660284_02588, A0A1I5D6W8)
  5-phospho-alpha-D-ribose 1-diphosphate + nicotinate + ATP + H2O = nicotinate beta-D-ribonucleotide + ADP + phosphate + diphosphate [RHEA:36163]

Sub-pathway: nicotinate D-ribonucleotide from quinolinate
Step 1 of 1: nicotinate-nucleotide diphosphorylase (carboxylating) (EC 2.4.2.19). Genes: SAMN05660284_02256 (A0A1I5BW09)
  nicotinate beta-D-ribonucleotide + CO2 + diphosphate = quinolinate + 5-phospho-alpha-D-ribose 1-diphosphate + 2 H(+) [RHEA:12733]

Sub-pathway: deamido-NAD(+) from nicotinate D-ribonucleotide
Step 1 of 1: nicotinate-nucleotide adenylyltransferase (EC 2.7.7.18). Genes: nadD (SAMN05660284_00851, A0A1I4X2K9)
  nicotinate beta-D-ribonucleotide + ATP + H(+) = deamido-NAD(+) + diphosphate [RHEA:22860]

Sub-pathway: NAD(+) from deamido-NAD(+) (L-Gln route)
Step 1 of 1: NAD(+) synthase (glutamine-hydrolyzing) (EC 6.3.5.1). Genes: nadE (SAMN05660284_01705, A0A1I4ZSZ0), nadE (SAMN05660284_02589, A0A1I5D7S7)
  deamido-NAD(+) + L-glutamine + ATP + H2O = L-glutamate + AMP + diphosphate + NAD(+) + H(+) [RHEA:24384]

Not placed at a step:
Other members. Genes: SAMN05660284_01720 (A0A1I4ZU35)

Pathway: NAD(+) biosynthesis (cofactor biosynthesis) in Formivibrio citricus.
